# Pentose phosphate pathway - Aquitalea sp. USM4
KEGG pathway aqs00030
Organism: Aquitalea sp. USM4 (Prokaryotes > Bacteria > Betaproteobacteria > Aquitalea)
Projected from a reference pathway through KEGG orthologs, so not all of it need apply to this organism.
Class: Metabolism > Carbohydrate metabolism

The pentose phosphate pathway is a process of glucose turnover that produces NADPH as reducing equivalents and pentoses as essential parts of nucleotides. There are two different phases in the pathway. One is irreversible oxidative phase in which glucose-6P is converted to ribulose-5P by oxidative decarboxylation, and NADPH is generated. The other is reversible non-oxidative phase in which phosphorylated sugars are interconverted to generate xylulose-5P, ribulose-5P, and ribose-5P. Phosphoribosyl pyrophosphate (PRPP) formed from ribose-5P is an activated compound used in the biosynthesis of histidine and purine/pyrimidine nucleotides. This pathway map also shows the Entner-Doudoroff pathway where 6-P-gluconate is dehydrated and then cleaved into pyruvate and glyceraldehyde-3P.

Pentose phosphate pathway, non-oxidative phase, fructose-6P => ribose-5P (module M00007, complete in this genome)
(1) D-Fructose 6-phosphate + D-Glyceraldehyde 3-phosphate <=> D-Erythrose 4-phosphate + D-Xylulose 5-phosphate (R01067, EC 2.2.1.1). Catalysed by transketolase: tkt (DKK66_07365).
(2) D-Erythrose 4-phosphate + D-Fructose 6-phosphate <=> Sedoheptulose 7-phosphate + D-Glyceraldehyde 3-phosphate. Sedoheptulose 7-phosphate + D-Glyceraldehyde 3-phosphate <=> D-Erythrose 4-phosphate + D-Fructose 6-phosphate (R08575, EC 2.2.1.2). Catalysed by transaldolase: tal (DKK66_08690), tal (DKK66_17380).
(3) Sedoheptulose 7-phosphate + D-Glyceraldehyde 3-phosphate <=> D-Ribose 5-phosphate + D-Xylulose 5-phosphate (R01641, EC 2.2.1.1). Catalysed by transketolase: tkt.
(4) D-Xylulose 5-phosphate <=> D-Ribulose 5-phosphate. D-Ribulose 5-phosphate <=> D-Xylulose 5-phosphate (R01529, EC 5.1.3.1). Catalysed by ribulose-phosphate 3-epimerase: DKK66_19495.
(5) D-Ribulose 5-phosphate <=> D-Ribose 5-phosphate. D-Ribose 5-phosphate <=> D-Ribulose 5-phosphate (R01056, EC 5.3.1.6). Catalysed by ribose 5-phosphate isomerase A: DKK66_02790.

Entner-Doudoroff pathway, glucose-6P => glyceraldehyde-3P + pyruvate (module M00008, complete in this genome)
(1) beta-D-Glucose 6-phosphate => D-Glucono-1,5-lactone 6-phosphate. beta-D-Glucose 6-phosphate + NADP+ <=> D-Glucono-1,5-lactone 6-phosphate + NADPH + H+ (R02736, EC 1.1.1.363, 1.1.1.49). Catalysed by glucose-6-phosphate 1-dehydrogenase: zwf (DKK66_06715).
(2) D-Glucono-1,5-lactone 6-phosphate => 6-Phospho-D-gluconate. D-Glucono-1,5-lactone 6-phosphate + H2O <=> 6-Phospho-D-gluconate (R02035, EC 3.1.1.31). Catalysed by 6-phosphogluconolactonase: pgl (DKK66_06710).
(3) 6-Phospho-D-gluconate => 2-Dehydro-3-deoxy-6-phospho-D-gluconate. 6-Phospho-D-gluconate <=> 2-Dehydro-3-deoxy-6-phospho-D-gluconate + H2O (R02036, EC 4.2.1.12). Catalysed by phosphogluconate dehydratase: DKK66_06720.
(4) 2-Dehydro-3-deoxy-6-phospho-D-gluconate <=> D-Glyceraldehyde 3-phosphate + Pyruvate (R05605, EC 4.1.2.14). Catalysed by 2-dehydro-3-deoxyphosphogluconate aldolase / (4S)-4-hydroxy-2-oxoglutarate aldolase: DKK66_06725.

Pentose phosphate pathway (Pentose phosphate cycle) (module M00004, partly present)
(1) beta-D-Glucose 6-phosphate => D-Glucono-1,5-lactone 6-phosphate. Reaction R02736 (zwf), as in step 1 of module M00008. Alternatively: beta-D-Glucose 6-phosphate + NAD+ <=> D-Glucono-1,5-lactone 6-phosphate + NADH + H+ (R10907, EC 1.1.1.363). Catalysed by glucose-6-phosphate 1-dehydrogenase: zwf.
(2) D-Glucono-1,5-lactone 6-phosphate => 6-Phospho-D-gluconate. Reaction R02035 (pgl), as in step 2 of module M00008.
(3) 6-Phospho-D-gluconate => D-Ribulose 5-phosphate. Reaction R01528 or R10221. No gene is listed for this step.
(4) D-Ribulose 5-phosphate <=> D-Xylulose 5-phosphate. Reaction R01529 (DKK66_19495), as in step 4 of module M00007.
(5) From the product of step 3: D-Ribulose 5-phosphate <=> D-Ribose 5-phosphate. Reaction R01056 (DKK66_02790), as in step 5 of module M00007.
(6) D-Ribose 5-phosphate + D-Xylulose 5-phosphate <=> Sedoheptulose 7-phosphate + D-Glyceraldehyde 3-phosphate. Reaction R01641 (tkt), as in step 3 of module M00007.
(7) Sedoheptulose 7-phosphate + D-Glyceraldehyde 3-phosphate <=> D-Erythrose 4-phosphate + D-Fructose 6-phosphate. Reaction R08575 (tal), as in step 2 of module M00007.
(8) D-Erythrose 4-phosphate + D-Xylulose 5-phosphate <=> D-Fructose 6-phosphate + D-Glyceraldehyde 3-phosphate. Reaction R01067 (tkt), as in step 1 of module M00007.
(9) D-Fructose 6-phosphate <=> alpha-D-Glucose 6-phosphate. alpha-D-Glucose 6-phosphate <=> D-Fructose 6-phosphate (R13199, EC 5.3.1.9). Catalysed by glucose-6-phosphate isomerase: DKK66_06695, DKK66_18140.
(10) alpha-D-Glucose 6-phosphate <=> beta-D-Glucose 6-phosphate (R02739, EC 5.3.1.9). Catalysed by glucose-6-phosphate isomerase: DKK66_06695, DKK66_18140.

Formaldehyde assimilation, ribulose monophosphate pathway (module M00345, partly present)
(1) D-Ribulose 5-phosphate + Formaldehyde <=> D-arabino-Hex-3-ulose 6-phosphate. Reaction R05338. No gene is listed for this step.
(2) D-arabino-Hex-3-ulose 6-phosphate <=> D-Fructose 6-phosphate. Reaction R05339. No gene is listed for this step.
(3) D-Fructose 6-phosphate => D-Fructose 1,6-bisphosphate. ATP + D-Fructose 6-phosphate <=> ADP + D-Fructose 1,6-bisphosphate (R00756, EC 2.7.1.11). Catalysed by ATP-dependent phosphofructokinase / diphosphate-dependent phosphofructokinase: DKK66_01765.
(4) D-Fructose 1,6-bisphosphate <=> D-Glyceraldehyde 3-phosphate. D-Fructose 1,6-bisphosphate <=> Glycerone phosphate + D-Glyceraldehyde 3-phosphate (R01068, EC 4.1.2.13). Catalysed by fructose-bisphosphate aldolase, class II: DKK66_07385.

Further reactions
  D-Ribose 5-phosphate <=> 5-Phospho-alpha-D-ribose 1-diphosphate. ATP + D-Ribose 5-phosphate <=> AMP + 5-Phospho-alpha-D-ribose 1-diphosphate (R01049, EC 2.7.6.1). Catalysed by ribose-phosphate pyrophosphokinase: DKK66_10040.
  2-Dehydro-3-deoxy-D-gluconate => 2-Dehydro-3-deoxy-6-phospho-D-gluconate. ATP + 2-Dehydro-3-deoxy-D-gluconate <=> ADP + 2-Dehydro-3-deoxy-6-phospho-D-gluconate (R01541, EC 2.7.1.45). Catalysed by 2-dehydro-3-deoxygluconokinase: DKK66_10920.
  D-Fructose 6-phosphate <=> D-Fructose 1,6-bisphosphate. Diphosphate + D-Fructose 6-phosphate <=> Orthophosphate + D-Fructose 1,6-bisphosphate (R00764, EC 2.7.1.90). Catalysed by ATP-dependent phosphofructokinase / diphosphate-dependent phosphofructokinase: DKK66_01765.
  D-Fructose 1,6-bisphosphate => D-Fructose 6-phosphate. D-Fructose 1,6-bisphosphate + H2O <=> D-Fructose 6-phosphate + Orthophosphate (R00762, EC 3.1.3.11). Catalysed by fructose-1,6-bisphosphatase I: DKK66_18325.
  alpha-D-Glucose 6-phosphate <=> beta-D-Fructose 6-phosphate (R02740, EC 5.3.1.9). Catalysed by glucose-6-phosphate isomerase: DKK66_06695, DKK66_18140.
  D-Gluconic acid => 6-Phospho-D-gluconate. ATP + D-Gluconic acid <=> ADP + 6-Phospho-D-gluconate (R01737, EC 2.7.1.12). Catalysed by gluconokinase: DKK66_00290.
  D-Gluconic acid => 2-Keto-D-gluconic acid. D-Gluconic acid + FAD <=> 2-Keto-D-gluconic acid + FADH2 (R01741, EC 1.1.99.3). Catalysed by gluconate 2-dehydrogenase alpha chain: DKK66_06835; gluconate 2-dehydrogenase gamma chain: DKK66_06840.
  D-Ribose <=> D-Ribose 5-phosphate. ATP + D-Ribose <=> ADP + D-Ribose 5-phosphate (R01051, EC 2.7.1.15). Catalysed by ribokinase: rbsK (DKK66_05395).
  alpha-D-Ribose 1-phosphate <=> D-Ribose 5-phosphate (R01057, EC 5.4.2.2, 5.4.2.7). Catalysed by phosphopentomutase: DKK66_10415; phosphomannomutase / phosphoglucomutase: DKK66_17010.
  2-Deoxy-D-ribose 1-phosphate <=> 2-Deoxy-D-ribose 5-phosphate (R02749, EC 5.4.2.7). Catalysed by phosphopentomutase: DKK66_10415.
  2-Deoxy-D-ribose 5-phosphate <=> D-Glyceraldehyde 3-phosphate. 2-Deoxy-D-ribose 5-phosphate <=> D-Glyceraldehyde 3-phosphate + Acetaldehyde (R01066, EC 4.1.2.4). Catalysed by deoxyribose-phosphate aldolase: DKK66_10405.
  Deoxyribose <=> 2-Deoxy-D-ribose 5-phosphate. 2-Deoxy-D-ribose 5-phosphate + ADP <=> Deoxyribose + ATP (R02750, EC 2.7.1.15). Catalysed by ribokinase: rbsK.

Compounds on the reference map, across all species
Pyruvate; D-Glucose; D-Fructose 6-phosphate; D-Ribose 5-phosphate; D-Glyceraldehyde 3-phosphate; 5-Phospho-alpha-D-ribose 1-diphosphate; D-Ribose; 3-Phospho-D-glycerate; D-Glucono-1,5-lactone; D-Ribulose 5-phosphate; 2-Dehydro-3-deoxy-D-gluconate; beta-D-Glucose; D-Xylulose 5-phosphate; D-Gluconic acid; D-Glycerate; D-Erythrose 4-phosphate; 6-Phospho-D-gluconate; D-Fructose 1,6-bisphosphate; D-Glyceraldehyde; alpha-D-Ribose 1-phosphate; 2-Phospho-D-glycerate; alpha-D-Glucose 6-phosphate; 2-Deoxy-D-ribose 1-phosphate; 2-Deoxy-D-ribose 5-phosphate; D-Ribose 1,5-bisphosphate; beta-D-Glucose 6-phosphate; D-Ribulose 1,5-bisphosphate; 6-Phospho-2-dehydro-D-gluconate; D-Glucono-1,5-lactone 6-phosphate; Deoxyribose; Sedoheptulose; 2-Amino-2-deoxy-D-gluconate; 2-Dehydro-3-deoxy-6-phospho-D-gluconate; Sedoheptulose 7-phosphate; D-arabino-Hex-3-ulose 6-phosphate; 2-Keto-D-gluconic acid; D-Glucosaminate-6-phosphate

Modules complete in this genome
  PRPP biosynthesis, ribose-5P => PRPP (M00005)
  Pentose phosphate pathway, non-oxidative phase, fructose-6P => ribose-5P (M00007)
  Entner-Doudoroff pathway, glucose-6P => glyceraldehyde-3P + pyruvate (M00008)

Related pathways
  Glycolysis / Gluconeogenesis; Pentose and glucuronate interconversions; Galactose metabolism; Purine metabolism; Pyrimidine metabolism; Histidine metabolism; Glyoxylate and dicarboxylate metabolism; Vitamin B6 metabolism
